Pathway: Nicotinate and nicotinamide metabolism - Streptococcus toyakuensis
KEGG pathway stoy00760
Organism: Streptococcus toyakuensis (Prokaryotes > Bacteria > Bacilli > Streptococcus)
Derived from the reference map by orthology, which does not show that the pathway is active here.
Class: Metabolism > Metabolism of cofactors and vitamins

## Reactions
* Nicotinate D-ribonucleotide <=> Deamino-NAD+. ATP + Nicotinate D-ribonucleotide <=> Diphosphate + Deamino-NAD+ (R03005, EC 2.7.7.1, 2.7.7.18). Catalysed by nicotinate-nucleotide adenylyltransferase: nadD (STYK_15800); HTH-type transcriptional regulator, transcriptional repressor of NAD biosynthesis genes: nadR (STYK_19220).
* Deamino-NAD+ => NAD+. ATP + Deamino-NAD+ + Ammonia <=> AMP + Diphosphate + NAD+ (R00189, EC 6.3.1.5). Catalysed by NAD+ synthase: nadE (STYK_14310).
* Nicotinate D-ribonucleotide <=> Nicotinate. Nicotinate D-ribonucleotide + Diphosphate + ADP + Orthophosphate <=> Nicotinate + 5-Phospho-alpha-D-ribose 1-diphosphate + ATP + H2O + H+ (R01724, EC 6.3.4.21). Catalysed by nicotinate phosphoribosyltransferase: STYK_14320.
* Nicotinate D-ribonucleoside <=> Nicotinate. Nicotinate D-ribonucleoside + Orthophosphate <=> Nicotinate + alpha-D-Ribose 1-phosphate + H+ (R02295, EC 2.4.2.1). Catalysed by purine-nucleoside phosphorylase: pnp_1 (STYK_07950); purine-nucleoside phosphorylase: deoD (STYK_07970).
* Nicotinamide D-ribonucleotide <=> NAD+. ATP + Nicotinamide D-ribonucleotide <=> Diphosphate + NAD+ (R00137, EC 2.7.7.1, 2.7.7.18). Catalysed by nicotinate-nucleotide adenylyltransferase: nadD; HTH-type transcriptional regulator, transcriptional repressor of NAD biosynthesis genes: nadR.
* NAD+ => NADP+. ATP + NAD+ <=> ADP + NADP+ (R00104, EC 2.7.1.23). Catalysed by NAD+ kinase: nadK (STYK_11720).
* Nicotinamide-beta-riboside <=> Nicotinamide. Nicotinamide-beta-riboside + Orthophosphate <=> Nicotinamide + alpha-D-Ribose 1-phosphate (R02294, EC 2.4.2.1). Catalysed by purine-nucleoside phosphorylase: pnp_1; purine-nucleoside phosphorylase: deoD.
* Nicotinamide-beta-riboside => Nicotinamide D-ribonucleotide. ATP + Nicotinamide-beta-riboside <=> ADP + Nicotinamide D-ribonucleotide (R02324, EC 2.7.1.22). Catalysed by HTH-type transcriptional regulator, transcriptional repressor of NAD biosynthesis genes: nadR.
